UDP-alpha-D-glucuronate biosynthesis in Mycobacterium numidiamassiliense

Class: Nucleotide-sugar biosynthesis. Proteins placed by automatic annotation (unreviewed entries).

Sub-pathway: UDP-alpha-D-glucuronate from UDP-alpha-D-glucose
Step 1 of 1: UDP-glucose 6-dehydrogenase (EC 1.1.1.22). Genes: MNAB215_1190 (A0A2U3P5H9)
  UDP-alpha-D-glucose + 2 NAD(+) + H2O = UDP-alpha-D-glucuronate + 2 NADH + 3 H(+) [RHEA:23596]
